# Vesicle trafficking > post-Golgi trafficking > coat protein recruiting > ARF-GTPase

Organism: Oropetium thomaeum
Source: MapMan bin assignment (PLAZA 5.0)

Genes assigned to this bin (11):
Ot_Chr10_gn30053, Ot_Chr10_gn30210, Ot_Chr1_gn31400, Ot_Chr2_gn32520, Ot_Chr1_g20184, Ot_Chr5_gn36434, Ot_Chr1_gn31501, Ot_Chr9_gn39378, Ot_Chr7_gn37696, Ot_Un55_gn41014, Ot_Chr3_gn34341

Identifier: 22.3.2.1
Parent bin: Vesicle trafficking > post-Golgi trafficking > coat protein recruiting
